Organism: Metabacillus sediminilitoris DSL-17, genome GCF_009720625.1 (Bacilli); 1 of 1 orthologous groups of one pathway present.

- Eda, 2-keto-3-deoxy-6-phosphogluconate aldolase (COG0800; EC 4.1.2.14): GMB29_RS08450 (WP_136351716.1, 222 aa), GMB29_RS13575 (WP_136354405.1, 218 aa), GMB29_RS22450 (WP_136352687.1, 220 aa)

Pathway or system: Entner-Doudoroff pathway.
